A KEGG organism pathway
Organism: Mycobacterium leprae TN (Prokaryotes > Bacteria > Actinomycetota > Mycobacterium)
The steps and any description are KEGG's general ones. This genome's genes are matched to them by orthology.

[Reaction sequence 1]
Step 1: Pyruvate => (S)-2-Acetolactate. (S)-2-Acetolactate + CO2 <=> 2 Pyruvate (R00226, EC 2.2.1.6). Catalysed by acetolactate synthase I/II/III large subunit: ilvX (ML0354), ilvB (ML1696); acetolactate synthase I/III small subunit: ilvN (ML1695).
Step 2: (S)-2-Acetolactate <=> 3-Hydroxy-3-methyl-2-oxobutanoic acid (R05071, EC 1.1.1.86). Catalysed by ketol-acid reductoisomerase: ilvC (ML1694).
Step 3: 3-Hydroxy-3-methyl-2-oxobutanoic acid <=> (R)-2,3-Dihydroxy-3-methylbutanoate. (R)-2,3-Dihydroxy-3-methylbutanoate + NADP+ <=> 3-Hydroxy-3-methyl-2-oxobutanoic acid + NADPH + H+ (R04440, EC 1.1.1.86). Catalysed by ketol-acid reductoisomerase: ilvC.
* Alternative to steps 2-3: (S)-2-Acetolactate => (R)-2,3-Dihydroxy-3-methylbutanoate. (R)-2,3-Dihydroxy-3-methylbutanoate + NADP+ <=> (S)-2-Acetolactate + NADPH + H+ (R04439, EC 1.1.1.86). Catalysed by ketol-acid reductoisomerase: ilvC.
Step 4: (R)-2,3-Dihydroxy-3-methylbutanoate => 3-Methyl-2-oxobutanoic acid. (R)-2,3-Dihydroxy-3-methylbutanoate <=> 3-Methyl-2-oxobutanoic acid + H2O (R04441, EC 4.2.1.9). Catalysed by dihydroxy-acid dehydratase: ilvD (ML2608).
Step 5: 3-Methyl-2-oxobutanoic acid => L-Valine. L-Valine + 2-Oxoglutarate <=> 3-Methyl-2-oxobutanoic acid + L-Glutamate (R01214, EC 2.6.1.42). Catalysed by branched-chain amino acid aminotransferase: ilvE (ML0866).
Step 6: New starting compound: 2-Oxobutanoate => (S)-2-Aceto-2-hydroxybutanoate. Pyruvate + 2-Oxobutanoate <=> (S)-2-Aceto-2-hydroxybutanoate + CO2 (R08648, EC 2.2.1.6). Catalysed by acetolactate synthase I/II/III large subunit: ilvX, ilvB; acetolactate synthase I/III small subunit: ilvN.
Step 7: (S)-2-Aceto-2-hydroxybutanoate <=> (R)-3-Hydroxy-3-methyl-2-oxopentanoate (R05069, EC 1.1.1.86). Catalysed by ketol-acid reductoisomerase: ilvC.
Step 8: (R)-3-Hydroxy-3-methyl-2-oxopentanoate <=> (R)-2,3-Dihydroxy-3-methylpentanoate. (R)-2,3-Dihydroxy-3-methylpentanoate + NADP+ <=> (R)-3-Hydroxy-3-methyl-2-oxopentanoate + NADPH + H+ (R05068, EC 1.1.1.86). Catalysed by ketol-acid reductoisomerase: ilvC.
Step 9: (R)-2,3-Dihydroxy-3-methylpentanoate => (S)-3-Methyl-2-oxopentanoic acid. (R)-2,3-Dihydroxy-3-methylpentanoate <=> (S)-3-Methyl-2-oxopentanoic acid + H2O (R05070, EC 4.2.1.9). Catalysed by dihydroxy-acid dehydratase: ilvD.
Step 10: (S)-3-Methyl-2-oxopentanoic acid => L-Isoleucine. L-Isoleucine + 2-Oxoglutarate <=> (S)-3-Methyl-2-oxopentanoic acid + L-Glutamate (R02199, EC 2.6.1.42). Catalysed by branched-chain amino acid aminotransferase: ilvE.

[Reaction sequence 2]
Step 1: 3-Methyl-2-oxobutanoic acid + Acetyl-CoA => alpha-Isopropylmalate. alpha-Isopropylmalate + CoA <=> Acetyl-CoA + 3-Methyl-2-oxobutanoic acid + H2O (R01213, EC 2.3.3.13). Catalysed by 2-isopropylmalate synthase: leuA (ML2324).
Step 2: alpha-Isopropylmalate <=> (2R,3S)-3-Isopropylmalate. alpha-Isopropylmalate <=> 2-Isopropylmaleate + H2O (R03968, EC 4.2.1.33). Catalysed by 3-isopropylmalate/(R)-2-methylmalate dehydratase large subunit: leuC (ML1685); 3-isopropylmalate/(R)-2-methylmalate dehydratase small subunit: leuD (ML1684). Then: (2R,3S)-3-Isopropylmalate <=> 2-Isopropylmaleate + H2O (R04001, EC 4.2.1.33). Catalysed by 3-isopropylmalate/(R)-2-methylmalate dehydratase large subunit: leuC; 3-isopropylmalate/(R)-2-methylmalate dehydratase small subunit: leuD.
Step 3: (2R,3S)-3-Isopropylmalate => 4-Methyl-2-oxopentanoate. (2R,3S)-3-Isopropylmalate + NAD+ <=> (2S)-2-Isopropyl-3-oxosuccinate + NADH + H+ (R04426, EC 1.1.1.85). Catalysed by 3-isopropylmalate dehydrogenase: leuB (ML1691). Then: 4-Methyl-2-oxopentanoate + CO2 <=> (2S)-2-Isopropyl-3-oxosuccinate (R01652). Non-enzymatic.

[Reaction sequence 3 (genes listed for only part of it)]
Step 1: Pyruvate => (R)-2-Methylmalate. Reaction R07399. No gene is listed for this step.
Step 2: (R)-2-Methylmalate => 2-Methylmaleate. (R)-2-Methylmalate <=> 2-Methylmaleate + H2O (R03896, EC 4.2.1.35). Catalysed by 3-isopropylmalate/(R)-2-methylmalate dehydratase large subunit: leuC; 3-isopropylmalate/(R)-2-methylmalate dehydratase small subunit: leuD.
Step 3: 2-Methylmaleate => D-erythro-3-Methylmalate. 2-Methylmaleate + H2O <=> D-erythro-3-Methylmalate (R03898, EC 4.2.1.35). Catalysed by 3-isopropylmalate/(R)-2-methylmalate dehydratase large subunit: leuC; 3-isopropylmalate/(R)-2-methylmalate dehydratase small subunit: leuD.
Step 4: D-erythro-3-Methylmalate => 2-Oxobutanoate. 2-Oxobutanoate + CO2 + NADH + H+ <=> D-erythro-3-Methylmalate + NAD+ (R00994, EC 1.1.1.85). Catalysed by 3-isopropylmalate dehydrogenase: leuB.

[Further reactions]
* L-Threonine => 2-Oxobutanoate. L-Threonine <=> 2-Oxobutanoate + Ammonia (R00996, EC 4.3.1.19). Catalysed by threonine dehydratase: ilvA (ML1209).
* 3-Methyl-2-oxobutanoic acid <=> L-Valine. L-Valine + Pyruvate <=> 3-Methyl-2-oxobutanoic acid + L-Alanine (R01215, EC 2.6.1.66). Catalysed by alanine-synthesizing transaminase: ML2502.
* L-Leucine <=> 4-Methyl-2-oxopentanoate. L-Leucine + 2-Oxoglutarate <=> 4-Methyl-2-oxopentanoate + L-Glutamate (R01090, EC 2.6.1.42). Catalysed by branched-chain amino acid aminotransferase: ilvE.

[Compounds on the reference map, across all species]
Pyruvate; Acetyl-CoA; 2-Oxobutanoate; L-Leucine; 3-Methyl-2-oxobutanoic acid; L-Valine; L-Threonine; 4-Methyl-2-oxopentanoate; L-Isoleucine; (S)-3-Methyl-2-oxopentanoic acid; 2-Methylmaleate; alpha-Isopropylmalate; (R)-2-Methylmalate; 2-Isopropylmaleate; 3-Hydroxy-3-methyl-2-oxobutanoic acid; (2S)-2-Isopropyl-3-oxosuccinate; (R)-2,3-Dihydroxy-3-methylbutanoate; (2R,3S)-3-Isopropylmalate; (S)-2-Aceto-2-hydroxybutanoate; (R)-2,3-Dihydroxy-3-methylpentanoate; (S)-2-Acetolactate; D-erythro-3-Methylmalate; (R)-3-Hydroxy-3-methyl-2-oxopentanoate

This pathway is Valine, leucine and isoleucine biosynthesis - Mycobacterium leprae TN.
KEGG pathway mle00290
Class: Metabolism > Amino acid metabolism

[Modules complete in this genome]
* Valine/isoleucine biosynthesis, pyruvate => valine / 2-oxobutanoate => isoleucine (M00019)
* Isoleucine biosynthesis, threonine => 2-oxobutanoate => isoleucine (M00570)
* Leucine biosynthesis, 2-oxoisovalerate => 2-oxoisocaproate (M00432)

[Related pathways]
* Glycine, serine and threonine metabolism; Valine, leucine and isoleucine degradation; Pyruvate metabolism
